Organism: Populus trichocarpa
Source: PlantRegMap
Method: promoter scan with the factor's binding motif, no further support

Genes with the motif in their promoter (922):
Potri.001G006200, Potri.001G008600, Potri.001G011700, Potri.001G029100, Potri.001G034300, Potri.001G042900, Potri.001G044400, Potri.001G049200, Potri.001G058600, Potri.001G059700, Potri.001G070100, Potri.001G072200, Potri.001G072600, Potri.001G078800, Potri.001G079000, Potri.001G079900, Potri.001G084700, Potri.001G092800, Potri.001G092900, Potri.001G093300, Potri.001G097600, Potri.001G098000, Potri.001G098200, Potri.001G104500, Potri.001G105200,
Potri.001G105900, Potri.001G112700, Potri.001G118000, Potri.001G131500, Potri.001G133100, Potri.001G133400, Potri.001G142200, Potri.001G142900, Potri.001G146900, Potri.001G147500, Potri.001G147700, Potri.001G150500, Potri.001G152900, Potri.001G155900, Potri.001G160700, Potri.001G163400, Potri.001G171600, Potri.001G177200, Potri.001G181300, Potri.001G189100, Potri.001G196600, Potri.001G196700, Potri.001G205000, Potri.001G213700, Potri.001G213800,
Potri.001G231500, Potri.001G232100, Potri.001G234800, Potri.001G239400, Potri.001G249200, Potri.001G257500, Potri.001G271600, Potri.001G278600, Potri.001G281700, Potri.001G286300, Potri.001G286600, Potri.001G289500, Potri.001G291000, Potri.001G296500, Potri.001G297300, Potri.001G297900, Potri.001G298200, Potri.001G298300, Potri.001G310500, Potri.001G313600, Potri.001G316200, Potri.001G320900, Potri.001G324200, Potri.001G325200, Potri.001G325700,
Potri.001G327000, Potri.001G327200, Potri.001G329200, Potri.001G329700, Potri.001G330700, Potri.001G335000, Potri.001G335800, Potri.001G338200, Potri.001G338400, Potri.001G339600, Potri.001G340300, Potri.001G342400, Potri.001G345800, Potri.001G352000, Potri.001G363000, Potri.001G363700, Potri.001G366400, Potri.001G367500, Potri.001G371500, Potri.001G372900, Potri.001G374100, Potri.001G378900, Potri.001G380200, Potri.001G380800, Potri.001G383600,
Potri.001G384000, Potri.001G390200, Potri.001G397300, Potri.001G400300, Potri.001G404600, Potri.001G407400, Potri.001G407600, Potri.001G418800, Potri.001G418900, Potri.001G420300, Potri.001G424200, Potri.001G431500, Potri.001G432500, Potri.001G432600, Potri.001G469600, Potri.001G471700, Potri.002G001700, Potri.002G005400, Potri.002G006000, Potri.002G011100, Potri.002G014400, Potri.002G017400, Potri.002G022800, Potri.002G023500, Potri.002G037900,
Potri.002G038000, Potri.002G041000, Potri.002G044100, Potri.002G045500, Potri.002G047700, Potri.002G053900, Potri.002G055100, Potri.002G055200, Potri.002G057400, Potri.002G062200, Potri.002G065500, Potri.002G069200, Potri.002G069700, Potri.002G071400, Potri.002G084300, Potri.002G085400, Potri.002G092900, Potri.002G095900, Potri.002G099600, Potri.002G103800, Potri.002G106100, Potri.002G108100, Potri.002G109500, Potri.002G114300, Potri.002G115000,
Potri.002G119500, Potri.002G127800, Potri.002G132100, Potri.002G135500, Potri.002G142300, Potri.002G144600, Potri.002G150700, Potri.002G151000, Potri.002G168800, Potri.002G175300, Potri.002G179800, Potri.002G182400, Potri.002G190900, Potri.002G191000, Potri.002G192800, Potri.002G197200, Potri.002G197900, Potri.002G202500, Potri.002G205500, Potri.002G206900, Potri.002G207200, Potri.002G210700, Potri.002G211200, Potri.002G214600, Potri.002G220600,
Potri.002G226000, Potri.002G226800, Potri.002G234700, Potri.002G238600, Potri.002G238800, Potri.002G247400, Potri.002G257100, Potri.003G004000, Potri.003G005800, Potri.003G006200, Potri.003G026000, Potri.003G030300, Potri.003G039300, Potri.003G041300, Potri.003G062400, Potri.003G075800, Potri.003G082500, Potri.003G083700, Potri.003G093600, Potri.003G094400, Potri.003G096700, Potri.003G096800, Potri.003G099000, Potri.003G116800, Potri.003G119500,
Potri.003G119600, Potri.003G119700, Potri.003G123100, Potri.003G123700, Potri.003G125200, Potri.003G126900, Potri.003G129700, Potri.003G132600, Potri.003G132700, Potri.003G134200, Potri.003G136100, Potri.003G141100, Potri.003G146000, Potri.003G148600, Potri.003G152900, Potri.003G153000, Potri.003G160500, Potri.003G163100, Potri.003G164300, Potri.003G167500, Potri.003G168300, Potri.003G178600, Potri.003G178900, Potri.003G181400, Potri.003G182300,
Potri.003G190000, Potri.003G193000, Potri.003G208600, Potri.003G208700, Potri.003G212100, Potri.003G215900, Potri.004G002100, Potri.004G004100, Potri.004G005200, Potri.004G012100, Potri.004G014100, Potri.004G019800, Potri.004G021500, Potri.004G026800, Potri.004G037600, Potri.004G037700, Potri.004G041900, Potri.004G045500, Potri.004G053500, Potri.004G055600, Potri.004G068500, Potri.004G077100, Potri.004G088200, Potri.004G091200, Potri.004G094100,
Potri.004G095300, Potri.004G098300, Potri.004G102200, Potri.004G103800, Potri.004G117300, Potri.004G118900, Potri.004G119900, Potri.004G121200, Potri.004G121800, Potri.004G122400, Potri.004G136400, Potri.004G141200, Potri.004G143400, Potri.004G146600, Potri.004G158600, Potri.004G159900, Potri.004G160400, Potri.004G163200, Potri.004G171600, Potri.004G172100, Potri.004G174500, Potri.004G174700, Potri.004G176400, Potri.004G194200, Potri.004G199200,
Potri.004G202100, Potri.004G204400, Potri.004G217800, Potri.004G218800, Potri.004G225000, Potri.004G232900, Potri.005G015100, Potri.005G018800, Potri.005G020500, Potri.005G021800, Potri.005G023700, Potri.005G028900, Potri.005G029900, Potri.005G036200, Potri.005G039600, Potri.005G041000, Potri.005G048800, Potri.005G049100, Potri.005G060400, Potri.005G070800, Potri.005G071500, Potri.005G081100, Potri.005G081200, Potri.005G083900, Potri.005G084200,
Potri.005G084600, Potri.005G086700, Potri.005G087400, Potri.005G094900, Potri.005G098900, Potri.005G102200, Potri.005G109800, Potri.005G110600, Potri.005G114400, Potri.005G117800, Potri.005G124700, Potri.005G131800, Potri.005G136000, Potri.005G157400, Potri.005G172500, Potri.005G173000, Potri.005G173100, Potri.005G174100, Potri.005G175200, Potri.005G175800, Potri.005G184700, Potri.005G192600, Potri.005G193400, Potri.005G194600, Potri.005G198000,
Potri.005G198900, Potri.005G200800, Potri.005G205200, Potri.005G207300, Potri.005G208200, Potri.005G216700, Potri.005G222700, Potri.005G223500, Potri.005G226700, Potri.005G229600, Potri.005G234700, Potri.005G237900, Potri.005G242500, Potri.005G254200, Potri.005G257100, Potri.006G011500, Potri.006G014500, Potri.006G014600, Potri.006G015500, Potri.006G038700, Potri.006G040400, Potri.006G040900, Potri.006G044800, Potri.006G045700, Potri.006G046800,
Potri.006G051000, Potri.006G052600, Potri.006G053300, Potri.006G066700, Potri.006G069300, Potri.006G073600, Potri.006G098400, Potri.006G099900, Potri.006G104000, Potri.006G107300, Potri.006G108000, Potri.006G110500, Potri.006G114800, Potri.006G118400, Potri.006G126300, Potri.006G128300, Potri.006G132800, Potri.006G138800, Potri.006G141500, Potri.006G143300, Potri.006G145800, Potri.006G150700, Potri.006G152400, Potri.006G155800, Potri.006G156300,
Potri.006G157200, Potri.006G157800, Potri.006G159400, Potri.006G161900, Potri.006G168900, Potri.006G180600, Potri.006G187000, Potri.006G188200, Potri.006G203100, Potri.006G209500, Potri.006G209600, Potri.006G212600, Potri.006G214500, Potri.006G217400, Potri.006G217600, Potri.006G219700, Potri.006G219900, Potri.006G220700, Potri.006G222400, Potri.006G223400, Potri.006G223700, Potri.006G231300, Potri.006G231400, Potri.006G232200, Potri.006G234600,
Potri.006G236400, Potri.006G238800, Potri.006G245700, Potri.006G250300, Potri.006G252300, Potri.006G252400, Potri.006G255800, Potri.006G257300, Potri.006G266400, Potri.006G269200, Potri.006G270200, Potri.006G274200, Potri.006G275000, Potri.006G276300, Potri.006G276400, Potri.007G012700, Potri.007G014200, Potri.007G023500, Potri.007G027200, Potri.007G048400, Potri.007G056800, Potri.007G057200, Potri.007G075600, Potri.007G098000, Potri.007G099400,
Potri.007G101000, Potri.007G115100, Potri.007G116300, Potri.007G117400, Potri.007G119500, Potri.007G126900, Potri.007G135800, Potri.007G139600, Potri.008G002400, Potri.008G008300, Potri.008G018300, Potri.008G025100, Potri.008G030100, Potri.008G044600, Potri.008G046200, Potri.008G047500, Potri.008G048800, Potri.008G053900, Potri.008G068800, Potri.008G069700, Potri.008G078000, Potri.008G080800, Potri.008G087900, Potri.008G090000, Potri.008G092000,
Potri.008G096300, Potri.008G098000, Potri.008G099700, Potri.008G099900, Potri.008G103600, Potri.008G103900, Potri.008G106300, Potri.008G108300, Potri.008G112200, Potri.008G120100, Potri.008G127900, Potri.008G138800, Potri.008G149200, Potri.008G150000, Potri.008G161400, Potri.008G162200, Potri.008G163400, Potri.008G166200, Potri.008G178700, Potri.008G183800, Potri.008G191300, Potri.008G192100, Potri.008G192200, Potri.008G203400, Potri.008G209700,
Potri.008G213200, Potri.008G213600, Potri.008G224000, Potri.009G003900, Potri.009G007900, Potri.009G008100, Potri.009G011700, Potri.009G021200, Potri.009G021400, Potri.009G024600, Potri.009G039200, Potri.009G043600, Potri.009G062800, Potri.009G063300, Potri.009G064400, Potri.009G066600, Potri.009G069700, Potri.009G070000, Potri.009G081500, Potri.009G083700, Potri.009G085800, Potri.009G090700, Potri.009G092100, Potri.009G092800, Potri.009G092900,
Potri.009G096200, Potri.009G097300, Potri.009G099400, Potri.009G101900, Potri.009G102500, Potri.009G108300, Potri.009G112100, Potri.009G114600, Potri.009G118900, Potri.009G121300, Potri.009G129600, Potri.009G129700, Potri.009G131200, Potri.009G132000, Potri.009G133300, Potri.009G134100, Potri.009G136700, Potri.009G139200, Potri.009G154400, Potri.009G156500, Potri.009G161400, Potri.010G002400, Potri.010G003200, Potri.010G006800, Potri.010G013500,
Potri.010G022900, Potri.010G040200, Potri.010G043600, Potri.010G045400, Potri.010G046400, Potri.010G047400, Potri.010G048000, Potri.010G051000, Potri.010G057200, Potri.010G057300, Potri.010G059500, Potri.010G065800, Potri.010G068200, Potri.010G070200, Potri.010G075800, Potri.010G077200, Potri.010G077300, Potri.010G078800, Potri.010G082200, Potri.010G085400, Potri.010G089800, Potri.010G091000, Potri.010G092700, Potri.010G109400, Potri.010G112300,
Potri.010G114900, Potri.010G125400, Potri.010G126100, Potri.010G131700, Potri.010G132200, Potri.010G133500, Potri.010G146600, Potri.010G147400, Potri.010G150500, Potri.010G150600, Potri.010G153100, Potri.010G162100, Potri.010G163500, Potri.010G167200, Potri.010G175500, Potri.010G177500, Potri.010G178900, Potri.010G180800, Potri.010G183700, Potri.010G195500, Potri.010G199100, Potri.010G203600, Potri.010G204300, Potri.010G205700, Potri.010G206800,
Potri.010G207200, Potri.010G213900, Potri.010G214000, Potri.010G214500, Potri.010G215200, Potri.010G232800, Potri.010G246800, Potri.010G253500, Potri.010G254700, Potri.010G255000, Potri.011G004400, Potri.011G011400, Potri.011G013500, Potri.011G017000, Potri.011G055100, Potri.011G064300, Potri.011G071500, Potri.011G072500, Potri.011G075300, Potri.011G081300, Potri.011G085500, Potri.011G085700, Potri.011G088500, Potri.011G096800, Potri.011G100100,
Potri.011G109300, Potri.011G110900, Potri.011G112000, Potri.011G125800, Potri.011G132000, Potri.011G138800, Potri.011G147700, Potri.011G164100, Potri.011G166800, Potri.011G168000, Potri.012G008000, Potri.012G008100, Potri.012G008500, Potri.012G010100, Potri.012G010600, Potri.012G016400, Potri.012G016500, Potri.012G017600, Potri.012G018100, Potri.012G019900, Potri.012G020100, Potri.012G025200, Potri.012G025500, Potri.012G025600, Potri.012G026500,
Potri.012G028200, Potri.012G031100, Potri.012G032500, Potri.012G037100, Potri.012G038300, Potri.012G040200, Potri.012G041100, Potri.012G043200, Potri.012G053700, Potri.012G056100, Potri.012G057800, Potri.012G064200, Potri.012G069200, Potri.012G070600, Potri.012G072700, Potri.012G072800, Potri.012G079600, Potri.012G112400, Potri.012G119200, Potri.012G127500, Potri.012G129600, Potri.012G129700, Potri.012G129800, Potri.012G134600, Potri.012G136100,
Potri.012G139600, Potri.012G140600, Potri.013G001600, Potri.013G013800, Potri.013G013900, Potri.013G021300, Potri.013G024100, Potri.013G031000, Potri.013G036900, Potri.013G043400, Potri.013G052200, Potri.013G056600, Potri.013G062900, Potri.013G080300, Potri.013G080500, Potri.013G082800, Potri.013G097300, Potri.013G099800, Potri.013G100500, Potri.013G103800, Potri.013G105200, Potri.013G114800, Potri.013G120700, Potri.013G120900, Potri.013G121400,
Potri.013G125000, Potri.013G130800, Potri.013G133400, Potri.013G152400, Potri.013G159000, Potri.013G161000, Potri.013G161100, Potri.014G003500, Potri.014G005500, Potri.014G007000, Potri.014G007400, Potri.014G008500, Potri.014G010800, Potri.014G011000, Potri.014G017500, Potri.014G018900, Potri.014G019500, Potri.014G020100, Potri.014G025400, Potri.014G030500, Potri.014G044700, Potri.014G045100, Potri.014G047600, Potri.014G049700, Potri.014G051500,
Potri.014G056600, Potri.014G069600, Potri.014G070100, Potri.014G073300, Potri.014G076900, Potri.014G097300, Potri.014G116000, Potri.014G122600, Potri.014G127400, Potri.014G128200, Potri.014G130300, Potri.014G132000, Potri.014G136100, Potri.014G158200, Potri.014G161300, Potri.014G163600, Potri.014G165100, Potri.014G167000, Potri.014G170800, Potri.014G178000, Potri.014G178100, Potri.014G182900, Potri.014G183700, Potri.014G187900, Potri.014G194600,
Potri.014G195500, Potri.014G196500, Potri.014G197900, Potri.015G012200, Potri.015G016400, Potri.015G017100, Potri.015G028800, Potri.015G030400, Potri.015G032700, Potri.015G040600, Potri.015G044900, Potri.015G047500, Potri.015G062800, Potri.015G066700, Potri.015G067700, Potri.015G073200, Potri.015G074900, Potri.015G086400, Potri.015G087900, Potri.015G093200, Potri.015G096100, Potri.015G097200, Potri.015G098300, Potri.015G099500, Potri.015G101200,
Potri.015G101300, Potri.015G104300, Potri.015G105900, Potri.015G110500, Potri.015G111200, Potri.015G117200, Potri.015G122600, Potri.015G126400, Potri.015G128600, Potri.015G131700, Potri.015G134100, Potri.015G140900, Potri.015G142700, Potri.015G144100, Potri.015G147500, Potri.016G014000, Potri.016G015700, Potri.016G017900, Potri.016G019800, Potri.016G023700, Potri.016G024200, Potri.016G035600, Potri.016G036700, Potri.016G036900, Potri.016G042000,
Potri.016G042100, Potri.016G043300, Potri.016G063500, Potri.016G063600, Potri.016G064100, Potri.016G066300, Potri.016G069100, Potri.016G072500, Potri.016G078600, Potri.016G081500, Potri.016G090100, Potri.016G091300, Potri.016G101100, Potri.016G111000, Potri.016G111600, Potri.016G118100, Potri.016G118200, Potri.016G119400, Potri.016G120000, Potri.016G126100, Potri.016G133400, Potri.016G138400, Potri.016G139100, Potri.016G141700, Potri.017G002900,
Potri.017G003400, Potri.017G029100, Potri.017G032200, Potri.017G033800, Potri.017G035200, Potri.017G036100, Potri.017G050000, Potri.017G051800, Potri.017G052200, Potri.017G056000, Potri.017G057400, Potri.017G058100, Potri.017G063000, Potri.017G063600, Potri.017G064100, Potri.017G068100, Potri.017G070300, Potri.017G080900, Potri.017G084600, Potri.017G091900, Potri.017G092500, Potri.017G106700, Potri.017G111700, Potri.017G119600, Potri.017G119700,
Potri.017G126700, Potri.017G128700, Potri.017G129400, Potri.017G129600, Potri.017G131000, Potri.017G136500, Potri.017G137000, Potri.017G139000, Potri.017G143300, Potri.017G143500, Potri.017G144800, Potri.018G001600, Potri.018G003100, Potri.018G006000, Potri.018G008400, Potri.018G009200, Potri.018G011000, Potri.018G016000, Potri.018G020700, Potri.018G026700, Potri.018G039200, Potri.018G043800, Potri.018G044900, Potri.018G052100, Potri.018G056500,
Potri.018G056800, Potri.018G059400, Potri.018G069900, Potri.018G074600, Potri.018G077700, Potri.018G087700, Potri.018G103400, Potri.018G103500, Potri.018G105100, Potri.018G105200, Potri.018G107600, Potri.018G118200, Potri.018G121000, Potri.018G125800, Potri.018G127900, Potri.018G132800, Potri.018G139500, Potri.018G151000, Potri.019G001200, Potri.019G002000, Potri.019G008000, Potri.019G008500, Potri.019G029400, Potri.019G040100, Potri.019G042300,
Potri.019G049100, Potri.019G049500, Potri.019G050500, Potri.019G052500, Potri.019G060600, Potri.019G063100, Potri.019G065300, Potri.019G077600, Potri.019G083000, Potri.019G083800, Potri.019G091400, Potri.019G098500, Potri.019G100600, Potri.019G106200, Potri.019G106700, Potri.019G107400, Potri.019G123600, Potri.019G125000, Potri.019G125800, Potri.T010600, Potri.T012900, Potri.T028300, Potri.T035900, Potri.T052300, Potri.T058000,
Potri.T060800, Potri.T062700, Potri.T065200, Potri.T066200, Potri.T071200, Potri.T075900, Potri.T083500, Potri.T093900, Potri.T094800, Potri.T099500, Potri.T101800, Potri.T104400, Potri.T116900, Potri.T118000, Potri.T119200, Potri.T124200, Potri.T131600, Potri.T133900, Potri.T142000, Potri.T147500, Potri.T170400, Potri.T173500

Regulon: Potri.005G231300 targets
